Pathway: Biosynthesis of unsaturated fatty acids - Methylocella silvestris
KEGG pathway msl01040
Organism: Methylocella silvestris (Prokaryotes > Bacteria > Alphaproteobacteria > Methylocella)
Derived from the reference map by orthology, which does not show that the pathway is active here.
Class: Metabolism > Lipid metabolism

## Reactions
Palmitoyl-CoA => Hexadecanoic acid. Palmitoyl-CoA + H2O <=> CoA + Hexadecanoic acid (R01274, EC 3.1.2.2, 3.1.2.20, 3.1.2.-). Catalysed by acyl-CoA thioesterase I: Msil_1921, Msil_2227; acyl-CoA thioesterase II: Msil_1862; acyl-CoA thioesterase: Msil_0364.
